Tetrahydrofolate biosynthesis in Coleofasciculus chthonoplastes PCC 7420

Class: Cofactor biosynthesis. Proteins placed by automatic annotation (unreviewed entries).

Sub-pathway: 2-amino-4-hydroxy-6-hydroxymethyl-7,8-dihydropteridine diphosphate from 7,8-dihydroneopterin triphosphate
Step 3 of 4: dihydroneopterin aldolase (EC 4.1.2.25). Genes: MC7420_5778 (B4VW38)
  7,8-dihydroneopterin = 6-hydroxymethyl-7,8-dihydropterin + glycolaldehyde [RHEA:10540]
Step 4 of 4: 2-amino-4-hydroxy-6-hydroxymethyldihydropteridine diphosphokinase (EC 2.7.6.3). Genes: MC7420_3695 (B4VX32)
  6-hydroxymethyl-7,8-dihydropterin + ATP = (7,8-dihydropterin-6-yl)methyl diphosphate + AMP + H(+) [RHEA:11412]

Sub-pathway: 7,8-dihydrofolate from 2-amino-4-hydroxy-6-hydroxymethyl-7,8-dihydropteridine diphosphate and 4-aminobenzoate
Step 1 of 2: dihydropteroate synthase (EC 2.5.1.15). Genes: MC7420_2504 (B4VZT2)
  (7,8-dihydropterin-6-yl)methyl diphosphate + 4-aminobenzoate = 7,8-dihydropteroate + diphosphate [RHEA:19949]
